Arginine and proline metabolism in Leptospira meyeri serovar Hardjo str Went 5
Subsystem of EMBL GEMs Leptospira meyeri serovar Hardjo str Went 5, a genome-scale metabolic model of Leptospira meyeri serovar Hardjo str Went 5. It holds 31 reactions and 28 genes.
The model file names no subsystems; reactions are grouped by the subsystem or pathway that their identifiers have in BiGG, VMH, KEGG or MetaCyc, so a group may be only a fragment of its pathway.

reaction | equation | compartment | EC | gene rule | PMID
ADMDC: Adenosylmethionine decarboxylase | S-Adenosyl-L-methionine + H+ => S-Adenosylmethioninamine + CO2 | cytosol | 4.1.1.50 | speD | -
SPMS: Spermidine synthase | S-Adenosylmethioninamine + Putrescine => 5-Methylthioadenosine + H+ + Spermidine | cytosol | 2.5.1.16 | speE | -
MTAP: 5  methylthioadenosine phosphorylase | 5-Methylthioadenosine + Phosphate => Adenine + 5-Methylthio-5-deoxy-D-ribose 1-phosphate | cytosol | 2.4.2.28 | mtnP | -
MTRI: 5-methylthioribose-1-phosphate isomerase | 5-Methylthio-5-deoxy-D-ribose 1-phosphate <=> 5-Methylthio-5-deoxy-D-ribulose 1-phosphate | cytosol | 5.3.1.23 | mtnA | -
MDRPD: 5-Methylthio-5-deoxy-D-ribulose 1-phosphate dehydratase | 5-Methylthio-5-deoxy-D-ribulose 1-phosphate => H2O + 2,3-diketo-5-methylthio-1-phosphopentane | cytosol | 4.2.1.109 | mtnB | -
DKMPPD2: 2 3 diketo 5 methylthio 1 phosphopentane degradation reaction | 3 H2O + 2,3-diketo-5-methylthio-1-phosphopentane => Formate + 6 H+ + Phosphate + 2-keto-4-methylthiobutyrate | cytosol | - | - | -
UNK3: 2-keto-4-methylthiobutyrate transamination | L-Glutamate + 2-keto-4-methylthiobutyrate => 2-Oxoglutarate + L-Methionine | cytosol | 2.6.1.5, 2.6.1.57 | WP_004787745.1 | -
ABTA: 4-aminobutyrate transaminase | 4-Aminobutanoate + 2-Oxoglutarate => L-Glutamate + Succinic semialdehyde | cytosol | 2.6.1.19 | gabT or CLV96_RS16415 or hemL | -
ACGS: N-acetylglutamate synthase | Acetyl-CoA + L-Glutamate => N-Acetyl-L-glutamate + Coenzyme A + H+ | cytosol | 2.3.1.1 | argJ | -
ACGK: Acetylglutamate kinase | N-Acetyl-L-glutamate + ATP => N-Acetyl-L-glutamyl 5-phosphate + ADP | cytosol | 2.7.2.8 | argB | -
AGPR: N-acetyl-g-glutamyl-phosphate reductase | N-Acetyl-L-glutamate 5-semialdehyde + Nicotinamide adenine dinucleotide phosphate + Phosphate <=> N-Acetyl-L-glutamyl 5-phosphate + H+ + Nicotinamide adenine dinucleotide phosphate - reduced | cytosol | 1.2.1.38 | argC | -
ACOTA: Acetylornithine transaminase | N2-Acetyl-L-ornithine + 2-Oxoglutarate <=> N-Acetyl-L-glutamate 5-semialdehyde + L-Glutamate | cytosol | 2.6.1.11 | CLV96_RS16415 | -
NACODA: N-acetylornithine deacetylase | N-Acetyl-L-glutamate 5-semialdehyde + H2O => Acetate + L-Glutamate 5-semialdehyde | cytosol | - | - | -
G5SADs: L-glutamate 5-semialdehyde dehydratase (spontaneous) | L-Glutamate 5-semialdehyde => 1-Pyrroline-5-carboxylate + H+ + H2O | cytosol | - | none (spontaneous) | -
P5CD: 1-pyrroline-5-carboxylate dehydrogenase | 1-Pyrroline-5-carboxylate + 2 H2O + Nicotinamide adenine dinucleotide => L-Glutamate + H+ + Nicotinamide adenine dinucleotide - reduced | cytosol | 1.5.1.12 | CLV96_RS08910 | -
GLU5K: Glutamate 5-kinase | ATP + L-Glutamate => ADP + L-Glutamate 5-phosphate | cytosol | 2.7.2.11 | proB | -
G5SD: Glutamate-5-semialdehyde dehydrogenase | L-Glutamate 5-phosphate + H+ + Nicotinamide adenine dinucleotide phosphate - reduced => L-Glutamate 5-semialdehyde + Nicotinamide adenine dinucleotide phosphate + Phosphate | cytosol | 1.2.1.41 | CLV96_RS02100 | -
P5CRx: Pyrroline-5-carboxylate reductase(nadh) | 1-Pyrroline-5-carboxylate + 2 H+ + Nicotinamide adenine dinucleotide - reduced => Nicotinamide adenine dinucleotide + L-Proline | cytosol | 1.5.99.8 | CLV96_RS04400 | -
PROD2: Proline dehydrogenase | Flavin adenine dinucleotide oxidized + L-Proline => 1-Pyrroline-5-carboxylate + Flavin adenine dinucleotide reduced + H+ | cytosol | 1.5.99.8 | CLV96_RS08910 | -
SSALx: Succinate-semialdehyde dehydrogenase (NAD) | H2O + Nicotinamide adenine dinucleotide + Succinic semialdehyde => 2 H+ + Nicotinamide adenine dinucleotide - reduced + Succinate | cytosol | 1.2.1.24 | CLV96_RS18510 | -
SSALy: Succinate-semialdehyde dehydrogenase (NADP) | H2O + Nicotinamide adenine dinucleotide phosphate + Succinic semialdehyde => 2 H+ + Nicotinamide adenine dinucleotide phosphate - reduced + Succinate | cytosol | 1.2.1.79 | CLV96_RS18510 | -
ORNTA: Ornithine transaminase | 2-Oxoglutarate + Ornithine => L-Glutamate + L-Glutamate 5-semialdehyde | cytosol | 2.6.1.13 | CLV96_RS16415 | -
PTRCTA: Putrescine Transaminase | 2-Oxoglutarate + Putrescine => 4-Aminobutanal + L-Glutamate | cytosol | 2.6.1.82 | - | -
ABUTD: Aminobutyraldehyde dehydrogenase | 4-Aminobutanal + H2O + Nicotinamide adenine dinucleotide => 4-Aminobutanoate + 2 H+ + Nicotinamide adenine dinucleotide - reduced | cytosol | 1.2.1.3 | CLV96_RS13560 or CLV96_RS18500 | -
AMPTASEPG: Aminopeptidase (pro-gly) | H2O + L-Prolinylglycine => Glycine + L-Proline | cytosol | - | CLV96_RS08775 or pepN | -
CBPS: Carbamoyl-phosphate synthase (glutamine-hydrolysing) | 2 ATP + L-Glutamine + H2O + Bicarbonate => 2 ADP + Carbamoyl phosphate + L-Glutamate + 2 H+ + Phosphate | cytosol | 6.3.5.5 | carA or carB or pyrB or (carA and carB) | -
OCBT: Ornithine carbamoyltransferase | Carbamoyl phosphate + Ornithine <=> L-Citrulline + H+ + Phosphate | cytosol | 2.1.3.3 | CLV96_RS16985 | -
ARGSS: Argininosuccinate synthase | L-Aspartate + ATP + L-Citrulline => AMP + N(omega)-(L-Arginino)succinate + H+ + Diphosphate | cytosol | 6.3.4.5 | CLV96_RS10590 | -
ARGSL: Argininosuccinate lyase | N(omega)-(L-Arginino)succinate <=> L-Arginine + Fumarate | cytosol | 4.3.2.1 | argH | -
ARGDC: Arginine decarboxylase | L-Arginine + H+ => Agmatine + CO2 | cytosol | 4.1.1.19 | CLV96_RS07615 | -
AGMT: Agmatinase | Agmatine + H2O => Putrescine + Urea | cytosol | 3.5.3.11 | - | -

Genes: gabT, CLV96_RS16415, hemL, CLV96_RS13560, CLV96_RS18500, argB, argJ, speD, argC, CLV96_RS08775, pepN, CLV96_RS07615, argH, CLV96_RS10590, carA, carB, pyrB, CLV96_RS02100, proB, mtnB, mtnP, mtnA, CLV96_RS16985, CLV96_RS08910, CLV96_RS04400, speE, CLV96_RS18510, WP_004787745.1